# Solute transport > carrier-mediated transport > phosphate transporter (PHT2)

Organism: Brassica rapa
Source: MapMan bin assignment (PLAZA 5.0)

Genes assigned to this bin (2):
- BraA06t27111Z
- BraA09t35947Z

Identifier: 24.2.17
Parent bin: Solute transport > carrier-mediated transport
